Pentose phosphate pathway - Postia placenta
KEGG pathway ppl00030
Organism: Postia placenta (Eukaryotes > Fungi > Basidiomycetes > Agaricomycetes)
The steps and any description are KEGG's general ones. This genome's genes are matched to them by orthology.
Only part of this genome's gene assignments is listed here.
Class: Metabolism > Carbohydrate metabolism

[Reactions]
- D-Ribose 5-phosphate + D-Xylulose 5-phosphate <=> Sedoheptulose 7-phosphate + D-Glyceraldehyde 3-phosphate. Sedoheptulose 7-phosphate + D-Glyceraldehyde 3-phosphate <=> D-Ribose 5-phosphate + D-Xylulose 5-phosphate (R01641, EC 2.2.1.1). Catalysed by transketolase: POSPLDRAFT_94451.
- D-Erythrose 4-phosphate + D-Xylulose 5-phosphate <=> D-Fructose 6-phosphate + D-Glyceraldehyde 3-phosphate. D-Fructose 6-phosphate + D-Glyceraldehyde 3-phosphate <=> D-Erythrose 4-phosphate + D-Xylulose 5-phosphate (R01067, EC 2.2.1.1). Catalysed by transketolase: POSPLDRAFT_94451.
- D-Fructose 6-phosphate <=> alpha-D-Glucose 6-phosphate. alpha-D-Glucose 6-phosphate <=> D-Fructose 6-phosphate (R13199, EC 5.3.1.9). Catalysed by glucose-6-phosphate isomerase: POSPLDRAFT_96734.
- alpha-D-Glucose 6-phosphate <=> beta-D-Glucose 6-phosphate (R02739, EC 5.3.1.9). Catalysed by glucose-6-phosphate isomerase: POSPLDRAFT_96734.
- D-Xylulose 5-phosphate => D-Glyceraldehyde 3-phosphate. D-Xylulose 5-phosphate + Orthophosphate <=> Acetyl phosphate + D-Glyceraldehyde 3-phosphate + H2O (R01621, EC 4.1.2.9). Catalysed by xylulose-5-phosphate/fructose-6-phosphate phosphoketolase: POSPLDRAFT_39459.
- alpha-D-Glucose 6-phosphate <=> beta-D-Fructose 6-phosphate (R02740, EC 5.3.1.9). Catalysed by glucose-6-phosphate isomerase: POSPLDRAFT_96734.
- D-Glucono-1,5-lactone => D-Gluconic acid. D-Glucono-1,5-lactone + H2O <=> D-Gluconic acid (R01519, EC 3.1.1.17). Catalysed by gluconolactonase: POSPLDRAFT_107554.
